Pathway: beta-Lactam resistance - Telluria mixta
KEGG pathway tmj01501
Organism: Telluria mixta (Prokaryotes > Bacteria > Betaproteobacteria > Telluria)
Genes are placed on KEGG's reference pathway by orthology. The organism may not use every step.
Class: Human Diseases > Drug resistance: antimicrobial

Interactions and regulation (reference wiring, genes placed by orthology):
- Key: -> activation, -| inhibition, => induced expression, =| repressed expression, --- binding, -+- dissociation, ..> indirect effect, -/- lost interaction, ... state change.
- P0M04_01020 [nagZ] -| P0M04_21455 [blaI] (indirect effect)
- P0M04_21455 [blaI] =| bla
- P0M04_10665 [ampC] -| beta-Lactam antibiotics
- beta-Lactam antibiotics -| P0M04_06915 [mrcA]/P0M04_26030 [mrcA]/P0M04_27800 [mrcA]; mrdA; P0M04_03415 [ftsI]; the complex of P0M04_13260 [acrB] group (P0M04_13260 [acrB], P0M04_13785 [acrB], P0M04_15505 [acrB], P0M04_22250 [acrB], P0M04_24640 [acrB], P0M04_32610 [acrB]) + P0M04_13265 [acrA] group (P0M04_13265 [acrA], P0M04_13790 [acrA], P0M04_15510 [acrA], P0M04_22245 [acrA], P0M04_24645 [acrA], P0M04_32615 [acrA]) + P0M04_11490 [tolC] group (P0M04_11490 [tolC], P0M04_01410 [oprM], P0M04_01965 [oprM], P0M04_09160 [oprM], P0M04_15500 [oprM], P0M04_17770 [oprM], P0M04_18435 [oprM], P0M04_22255 [oprM])
- beta-Lactam antibiotics -> P0M04_05575 [ampG]/P0M04_09550 [ampG]/P0M04_29150 [ampG] (indirect effect)
- beta-Lactam antibiotics -> P0M04_21450 [blaR1]
- P0M04_21450 [blaR1] -| P0M04_21455 [blaI]
- P0M04_05575 [ampG]/P0M04_09550 [ampG]/P0M04_29150 [ampG] -> P0M04_01020 [nagZ] (indirect effect)
- bla -| beta-Lactam antibiotics

Genes:
- P0M04_05575: MFS transporter [K08218]
- P0M04_09550: MFS transporter [K08218]
- P0M04_29150: MFS transporter [K08218]
- P0M04_01020: glycoside hydrolase family 3 protein [K01207; EC 3.2.1.52]
- P0M04_10665: beta-lactamase [K01467; EC 3.5.2.6]
- P0M04_21450: M56 family metallopeptidase [K02172]
- P0M04_21455: BlaI/MecI/CopY family transcriptional regulator [K02171]
- bla (P0M04_25330): class A beta-lactamase [K17836; EC 3.5.2.6]
- P0M04_13265: efflux RND transporter periplasmic adaptor subunit [K03585]
- P0M04_13790: efflux RND transporter periplasmic adaptor subunit [K03585]
- P0M04_15510: efflux RND transporter periplasmic adaptor subunit [K03585]
- P0M04_22245: efflux RND transporter periplasmic adaptor subunit [K03585]
- P0M04_24645: efflux RND transporter periplasmic adaptor subunit [K03585]
- P0M04_32615: efflux RND transporter periplasmic adaptor subunit [K03585]
- P0M04_13260: efflux RND transporter permease subunit [K18138]
- P0M04_13785: efflux RND transporter permease subunit [K18138]
- P0M04_15505: efflux RND transporter permease subunit [K18138]
- P0M04_22250: efflux RND transporter permease subunit [K18138]
- P0M04_24640: efflux RND transporter permease subunit [K18138]
- P0M04_32610: efflux RND transporter permease subunit [K18138]
- P0M04_01410: efflux transporter outer membrane subunit [K18139]
- P0M04_01965: efflux transporter outer membrane subunit [K18139]
- P0M04_09160: efflux transporter outer membrane subunit [K18139]
- P0M04_15500: efflux transporter outer membrane subunit [K18139]
- P0M04_17770: efflux transporter outer membrane subunit [K18139]
- P0M04_18435: efflux transporter outer membrane subunit [K18139]
- P0M04_22255: efflux transporter outer membrane subunit [K18139]
- P0M04_11490: TolC family outer membrane protein [K12340]
- P0M04_06915: penicillin-binding protein 1A [K05366; EC 2.4.99.28, 3.4.16.4]
- P0M04_26030: PBP1A family penicillin-binding protein [K05366; EC 2.4.99.28, 3.4.16.4]
- P0M04_27800: penicillin-binding protein 1A [K05366; EC 2.4.99.28, 3.4.16.4]
- mrdA (P0M04_04610): penicillin-binding protein 2 [K05515; EC 3.4.16.4]
- P0M04_03415: penicillin-binding protein 2 [K03587; EC 3.4.16.4]
- bla (P0M04_10650): subclass B3 metallo-beta-lactamase [K17837; EC 3.5.2.6]

Modules complete in this genome:
- beta-Lactam resistance, Bla system (M00627)
